Pinene, camphor and geraniol degradation - Verrucosispora sp. NA02020
KEGG pathway ver00907
Organism: Verrucosispora sp. NA02020 (Prokaryotes > Bacteria > Actinomycetota > Micromonospora)
Genes are placed on KEGG's reference pathway by orthology. The organism may not use every step.
Class: Metabolism > Metabolism of terpenoids and polyketides

Reactions:
* 3-Hydroxy-3-(4-methylpent-3-en-1-yl)glutaryl-CoA => 7-Methyl-3-oxo-6-octenoyl-CoA. 3-Hydroxy-3-(4-methylpent-3-en-1-yl)glutaryl-CoA <=> 7-Methyl-3-oxo-6-octenoyl-CoA + Acetate (R08090, EC 4.1.3.4). Catalysed by hydroxymethylglutaryl-CoA lyase: HUT12_00175, HUT12_12530.
* 7-Methyl-3-oxo-6-octenoyl-CoA => 5-Methylhex-4-enoyl-CoA. 7-Methyl-3-oxo-6-octenoyl-CoA + CoA <=> 5-Methylhex-4-enoyl-CoA + Acetyl-CoA (R08091, EC 2.3.1.16). Catalysed by acetyl-CoA acyltransferase: HUT12_08965, HUT12_14020, HUT12_19085, HUT12_31530.
* (2E)-5-Methylhexa-2,4-dienoyl-CoA => 3-Hydroxy-5-methylhex-4-enoyl-CoA. (2E)-5-Methylhexa-2,4-dienoyl-CoA + H2O <=> 3-Hydroxy-5-methylhex-4-enoyl-CoA (R08093, EC 4.2.1.17). Catalysed by enoyl-CoA hydratase: HUT12_07275.
* 5-Methyl-3-oxo-4-hexenoyl-CoA => 3-Methylcrotonyl-CoA. 5-Methyl-3-oxo-4-hexenoyl-CoA + CoA <=> 3-Methylcrotonyl-CoA + Acetyl-CoA (R08095, EC 2.3.1.16). Catalysed by acetyl-CoA acyltransferase: HUT12_08965, HUT12_14020, HUT12_19085, HUT12_31530.
* cis-2-Methyl-5-isopropylhexa-2,5-dienoyl-CoA => 3-Hydroxy-2,6-dimethyl-5-methylene-heptanoyl-CoA. cis-2-Methyl-5-isopropylhexa-2,5-dienoyl-CoA + H2O <=> 3-Hydroxy-2,6-dimethyl-5-methylene-heptanoyl-CoA (R06411, EC 4.2.1.17). Catalysed by enoyl-CoA hydratase: HUT12_07275.
* trans-2-Methyl-5-isopropylhexa-2,5-dienoyl-CoA => 3-Hydroxy-2,6-dimethyl-5-methylene-heptanoyl-CoA. trans-2-Methyl-5-isopropylhexa-2,5-dienoyl-CoA + H2O <=> 3-Hydroxy-2,6-dimethyl-5-methylene-heptanoyl-CoA (R06412, EC 4.2.1.17). Catalysed by enoyl-CoA hydratase: HUT12_07275.
